NAD(+) biosynthesis in Cupriavidus agavae

Class: Cofactor biosynthesis. Proteins placed by automatic annotation (unreviewed entries).

Sub-pathway: iminoaspartate from L-aspartate (dehydrogenase route)
Step 1 of 1: aspartate dehydrogenase (EC 1.4.1.21). Genes: nadX (EV147_3436, A0A4Q7RX05)
  L-aspartate + NAD(+) + H2O = oxaloacetate + NH4(+) + NADH + H(+) [RHEA:11788]
  L-aspartate + NADP(+) + H2O = oxaloacetate + NH4(+) + NADPH + H(+) [RHEA:11784]

Sub-pathway: iminoaspartate from L-aspartate (oxidase route)
Step 1 of 1: L-aspartate oxidase (EC 1.4.3.16). Genes: EV147_0215 (A0A4V2FHR8)
  L-aspartate + O2 = iminosuccinate + H2O2 [RHEA:25876]

Sub-pathway: nicotinate D-ribonucleotide from nicotinate
Step 1 of 1: nicotinate phosphoribosyltransferase (EC 6.3.4.21). Genes: pncB (EV147_0609, A0A4Q7S5F0)
  5-phospho-alpha-D-ribose 1-diphosphate + nicotinate + ATP + H2O = nicotinate beta-D-ribonucleotide + ADP + phosphate + diphosphate [RHEA:36163]

Sub-pathway: quinolinate from L-kynurenine
Step 2 of 3: kynureninase (EC 3.7.1.3). Genes: kynU (EV147_0407, A0A4Q7S4R2)
  3-hydroxy-L-kynurenine + H2O = 3-hydroxyanthranilate + L-alanine + H(+) [RHEA:25143]
  L-kynurenine + H2O = anthranilate + L-alanine + H(+) [RHEA:16813]

Sub-pathway: quinolinate from iminoaspartate
Step 1 of 1: quinolinate synthase (EC 2.5.1.72). Genes: nadA (EV147_0213, A0A4Q7S5V4)
  iminosuccinate + dihydroxyacetone phosphate = quinolinate + phosphate + 2 H2O + H(+) [RHEA:25888]

Sub-pathway: nicotinate D-ribonucleotide from quinolinate
Step 1 of 1: nicotinate-nucleotide diphosphorylase (carboxylating) (EC 2.4.2.19). Genes: EV147_0214 (A0A4Q7S690)
  nicotinate beta-D-ribonucleotide + CO2 + diphosphate = quinolinate + 5-phospho-alpha-D-ribose 1-diphosphate + 2 H(+) [RHEA:12733]

Sub-pathway: deamido-NAD(+) from nicotinate D-ribonucleotide
Step 1 of 1: nicotinate-nucleotide adenylyltransferase (EC 2.7.7.18). Genes: nadD (EV147_1846, A0A4Q7SC30)
  nicotinate beta-D-ribonucleotide + ATP + H(+) = deamido-NAD(+) + diphosphate [RHEA:22860]

Sub-pathway: NAD(+) from deamido-NAD(+) (L-Gln route)
Step 1 of 1: NAD(+) synthase (glutamine-hydrolyzing) (EC 6.3.5.1). Genes: nadE (EV147_1942, A0A4Q7S8W0)
  deamido-NAD(+) + L-glutamine + ATP + H2O = L-glutamate + AMP + diphosphate + NAD(+) + H(+) [RHEA:24384]
